A/V-type ATP synthase in Eubacterium callanderi KIST612

Genome GCF_000152245.2 (Clostridia); 7 of 8 orthologous groups present.

- NtpA, Archaeal/vacuolar-type H+-ATPase catalytic subunit A/Vma1 (COG1155; EC 7.1.2.2): ELI_RS09535 (WP_038351809.1, 592 aa), ELI_RS10565 (WP_013380721.1, 595 aa)
- NtpB, Archaeal/vacuolar-type H+-ATPase subunit B/Vma2 (COG1156; EC 7.1.2.2): ELI_RS09540 (WP_013380495.1, 469 aa), ELI_RS10560 (WP_013380720.1, 461 aa)
- NtpI, Archaeal/vacuolar-type H+-ATPase subunit I/STV1 (COG1269; EC 7.1.2.2): ELI_RS09510 (WP_013380489.1, 624 aa), ELI_RS10585 (WP_013380725.1, 655 aa)
- NtpE, Archaeal/vacuolar-type H+-ATPase subunit E/Vma4 (COG1390; EC 7.1.2.2): ELI_RS09520 (WP_013380491.1, 201 aa), ELI_RS10570 (WP_013380722.1, 164 aa)
- NtpD, Archaeal/vacuolar-type H+-ATPase subunit D/Vma8 (COG1394; EC 7.1.2.2): ELI_RS09545 (WP_013380496.1, 211 aa), ELI_RS10555 (WP_013380719.1, 208 aa)
- NtpF, Archaeal/vacuolar-type H+-ATPase subunit F/Vma7 (COG1436; EC 7.1.2.2): ELI_RS09530 (WP_013380493.1, 105 aa), ELI_RS10575 (WP_013380723.1, 100 aa)
- NtpC, Archaeal/vacuolar-type H+-ATPase subunit C/Vma6 (COG1527; EC 7.1.2.2): ELI_RS09525 (WP_013380492.1, 323 aa), ELI_RS10590 (WP_013380726.1, 349 aa)
Not found in this genome: NtpH (COG2811)
